Organism: Helopsaltes ochotensis. Proteins placed by automatic annotation (unreviewed entries).

Sub-pathway: phosphatidylglycerol from CDP-diacylglycerol
Step 1 of 2: CDP-diacylglycerol--glycerol-3-phosphate 1-phosphatidyltransferase (EC 2.7.8.5). Genes: Pgs1 (LOCOCH_R10602, A0A7L1RT62)
  a CDP-1,2-diacyl-sn-glycerol + sn-glycerol 3-phosphate = a 1,2-diacyl-sn-glycero-3-phospho-(1'-sn-glycero-3'-phosphate) + CMP + H(+) [RHEA:12593]

Pathway: phosphatidylglycerol biosynthesis (phospholipid metabolism) in Helopsaltes ochotensis.
